RNA processing > RNA 3'-end processing > snRNA maturation
Glycine max, MapMan bin assignment (PLAZA 5.0)

Identifier: 16.3.2
Parent bin: RNA processing > RNA 3'-end processing
Child terms with annotated genes: RNA processing > RNA 3'-end processing > snRNA maturation > DSP snRNA processing complex (8)

RNA processing > RNA 3'-end processing > snRNA maturation > DSP snRNA processing complex (8):
Glyma.10G199232, Glyma.20G191000, LOC100797797, LOC100802627, LOC100806136, LOC100813876, LOC102663354, LOC102666603
